# Other glycan degradation - Streptomyces seoulensis
KEGG pathway sseo00511
Organism: Streptomyces seoulensis (Prokaryotes > Bacteria > Actinomycetota > Streptomyces)
Projected from a reference pathway through KEGG orthologs, so not all of it need apply to this organism.
Class: Metabolism > Glycan biosynthesis and metabolism

[Genes]
D0Z67_18015: beta-N-acetylglucosaminidase [K12373; EC 3.2.1.52]
D0Z67_10275: beta-N-acetylhexosaminidase [K12373; EC 3.2.1.52]
D0Z67_10840: beta-N-acetylhexosaminidase [K12373; EC 3.2.1.52]
D0Z67_20745: glucosylceramidase [K01201; EC 3.2.1.45]
